# Protein biosynthesis > organelle machinery > mitochondrial ribosome > large ribosomal subunit proteome > component mtRPL1

Organism: Phyllostachys edulis
Source: MapMan bin assignment (PLAZA 5.0)

Genes assigned to this bin (1):
- PH02Gene26565

Identifier: 17.7.1.1.1
Parent bin: Protein biosynthesis > organelle machinery > mitochondrial ribosome > large ribosomal subunit proteome
